MapMan bin: Protein translocation > nucleus > nucleocytoplasmic transport > cargo receptor activities > transport karyopherin (TNPO3)
Species: Fragaria vesca
Database: MapMan bin assignment (PLAZA 5.0)
Identifier: 23.5.1.2.15
Parent bin: Protein translocation > nucleus > nucleocytoplasmic transport > cargo receptor activities

Genes assigned to this bin (2):
- FvH4_6g54490
- FvH4_5g16030
